Sulfur metabolism in Pasteurella canis
Subsystem of 753.27 (emmamglass/PATHGENN), a genome-scale metabolic model of Pasteurella canis. It holds 8 reactions and 11 genes.
The model file names no subsystems; reactions are grouped by the subsystem or pathway that their identifiers have in BiGG, VMH, KEGG or MetaCyc, so a group may be only a fragment of its pathway.
Gene identifiers with a prefix, such as sast:CD934_12755, appear to be sequence matches in KEGG and can belong to other species.

- Decylubiquinone + 2 H2S2O3 <-> Decylubiquinol + Tetrathionate in the cytosol. thiosulfate:6-decylubiquinone oxidoreductase (EC 1.8.5.2), encoded by sast:CD934_12755.
- 3-phosphoadenylylsulfate + H2O -> Phosphate + APS in the cytosol. 3'-Phospho-5'-Adenylyl Sulfate 3'-Phosphohydrolase (EC 3.1.3.7), encoded by pdag:4362423_01731.
- HCN + H2S2O3 <-> Thiocyanate + Sulfite + H+ in the cytosol. thiosulfate:cyanide sulfurtranserase (EC 2.8.1.1), encoded by pmu:PM1436 or fcl:A4G17_09445.
- H2O + O2 + Sulfite -> H2O2 + Sulfate + H+ in the cytosol. Sulfite oxidase (EC 1.8.3.1), encoded by bced:DM42_6469.
- Alkanesulfonate + O2 + FMNH2 <-> H2O + FMN + Sulfite + RCHO in the cytosol. alkanesulfonate, reduced-FMN:oxygen oxidoreductase (EC 1.14.14.5), encoded by pam:PANA_1376.
- Methyl sulfide + H2O + mql7 <-> DMSO + Menaquinol in the cytosol. dimethyl sulfide:menaquinone oxidoreductase (EC 1.8.5.3), encoded by baci:B1NLA3E_19170 or pdag:4362423_01645 or pdag:4362423_01644 or pmu:PM1756.
- H2O + Homocysteine -> NH3 + H+ + 2-Oxobutyrate + H2S in the cytosol. L-Homocysteine Hydrogen-Sulfide-Lyase (Deaminating; 2-Oxobutanoate-Forming) (EC 4.4.1.2), no gene assigned.
- 2 Cytochrome c3+ + H2S <-> H+ + S + 2 Cytochrome c2+ in the cytosol. hydrogen-sulfide:flavocytochrome c oxidoreductase (EC 1.8.2.3), encoded by afa:UZ73_15965.

Genes: sast:CD934_12755, pdag:4362423_01731, pmu:PM1436, fcl:A4G17_09445, baci:B1NLA3E_19170, pdag:4362423_01645, pdag:4362423_01644, pmu:PM1756, bced:DM42_6469, afa:UZ73_15965, pam:PANA_1376